A KEGG organism pathway
Organism: Oleidesulfovibrio alaskensis (Prokaryotes > Bacteria > Thermodesulfobacteriota > Oleidesulfovibrio)
Derived from the reference map by orthology, which does not show that the pathway is active here.

## Reactions
* L-Leucine <=> 4-Methyl-2-oxopentanoate. L-Leucine + 2-Oxoglutarate <=> 4-Methyl-2-oxopentanoate + L-Glutamate (R01090, EC 2.6.1.42). Catalysed by branched-chain amino acid aminotransferase: Dde_0065, Dde_0255.
* Enzyme N6-(dihydrolipoyl)lysine => Enzyme N6-(lipoyl)lysine. Enzyme N6-(dihydrolipoyl)lysine + NAD+ <=> Enzyme N6-(lipoyl)lysine + NADH + H+ (R07618, EC 1.8.1.4). Catalysed by dihydrolipoyl dehydrogenase: Dde_1690.
* (S)-Methylmalonate semialdehyde => Methylmalonate. (S)-Methylmalonate semialdehyde + NAD+ + H2O <=> Methylmalonate + NADH + H+ (R03869, EC 1.2.1.3). Catalysed by aldehyde dehydrogenase (NAD+): Dde_3121.
* L-Valine <=> 3-Methyl-2-oxobutanoic acid. L-Valine + 2-Oxoglutarate <=> 3-Methyl-2-oxobutanoic acid + L-Glutamate (R01214, EC 2.6.1.42). Catalysed by branched-chain amino acid aminotransferase: Dde_0065, Dde_0255.
* L-Isoleucine <=> (S)-3-Methyl-2-oxopentanoic acid. L-Isoleucine + 2-Oxoglutarate <=> (S)-3-Methyl-2-oxopentanoic acid + L-Glutamate (R02199, EC 2.6.1.42). Catalysed by branched-chain amino acid aminotransferase: Dde_0065, Dde_0255.
* L-3-Aminoisobutanoate <=> (S)-Methylmalonate semialdehyde. L-3-Aminoisobutanoate + 2-Oxoglutarate <=> (S)-Methylmalonate semialdehyde + L-Glutamate (R04188, EC 2.6.1.22). Catalysed by 4-aminobutyrate aminotransferase / (S)-3-amino-2-methylpropionate transaminase / 5-aminovalerate transaminase: Dde_0417.

Name of this pathway: Valine, leucine and isoleucine degradation - Oleidesulfovibrio alaskensis
KEGG pathway dde00280
Class: Metabolism > Amino acid metabolism
